One subsystem of EMBL GEMs Desulfotomaculum alcoholivorax DSM 16058, a genome-scale metabolic model of Desulfotomaculum alcoholivorax DSM 16058: 103 reactions and 11 genes.
The model file names no subsystems; reactions are grouped by the subsystem or pathway that their identifiers have in BiGG, VMH, KEGG or MetaCyc, so a group may be only a fragment of its pathway.

reaction | equation | compartment | EC | gene rule | PMID
Acyl-(acyl carrier protein):phosphate acyltransferase (C12:0) | Dodecanoyl-ACP (n-C12:0ACP) + H+ + Phosphate => Acyl carrier protein + Dodecanoly-phosphate (n-C12:0) | cytosol | - | WP_027363573.1 | -
Acyl-phosphate:glycerol-3-phosphate acyltransferase (C12:0) | Dodecanoly-phosphate (n-C12:0) + Glycerol 3-phosphate => 1-dodecanoyl-sn-glycerol 3-phosphate + H+ + Phosphate | cytosol | - | WP_027363380.1 | -
1-tetradecanoyl-sn-glycerol 3-phosphate O-acyltransferase (n-C12:0) | 1-dodecanoyl-sn-glycerol 3-phosphate + Dodecanoyl-ACP (n-C12:0ACP) => Acyl carrier protein + 1,2-didodecanoyl-sn-glycerol 3-phosphate | cytosol | 2.3.1.51 | - | -
CDP-diacylglycerol synthetase (n-C12:0) | CTP + H+ + 1,2-didodecanoyl-sn-glycerol 3-phosphate => CDP-1,2-didodecanoylglycerol + Diphosphate | cytosol | 2.7.7.41 | WP_034629363.1 | -
Phosphatidylglycerol synthase (n-C12:0) | CDP-1,2-didodecanoylglycerol + Glycerol 3-phosphate => CMP + H+ + Phosphatidylglycerophosphate (didodecanoyl, n-C12:0) | cytosol | 2.7.8.5 | WP_027363771.1 | -
Phosphatidylserine syntase (n-C12:0) | CDP-1,2-didodecanoylglycerol + L-Serine => CMP + H+ + Phosphatidylserine (didodecanoyl, n-C12:0) | cytosol | 2.7.8.8 | WP_051273650.1 | -
Phosphatidylserine decarboxylase (n-C12:0) | H+ + Phosphatidylserine (didodecanoyl, n-C12:0) => CO2 + Phosphatidylethanolamine (didodecanoyl, n-C12:0) | cytosol | 4.1.1.65 | WP_027365351.1 | -
Acylphosphatase (C12:0) | Dodecanoly-phosphate (n-C12:0) + H2O => Dodecanoate (n-C12:0) + 2 H+ + Phosphate | cytosol | - | WP_027363504.1 | -
2-acyl-glycerophospho-glycerol acyltransferase (n-C12:0) | 2-Acyl-sn-glycero-3-phosphoglycerol (n-C12:0) + ATP + Dodecanoate (n-C12:0) => AMP + Phosphatidylglycerol (didodecanoyl, n-C12:0) + Diphosphate | cytosol | - | - | -
Acyl-(acyl carrier protein):phosphate acyltransferase (C14:0) | H+ + Myristoyl-ACP (n-C14:0ACP) + Phosphate => Acyl carrier protein + Tetradecanoyl-phosphate (n-C14:0) | cytosol | - | WP_027363573.1 | -
Acyl-phosphate:glycerol-3-phosphate acyltransferase (C14:0) | Glycerol 3-phosphate + Tetradecanoyl-phosphate (n-C14:0) => 1-tetradecanoyl-sn-glycerol 3-phosphate + H+ + Phosphate | cytosol | - | WP_027363380.1 | -
1-tetradecanoyl-sn-glycerol 3-phosphate O-acyltransferase (n-C14:0) | 1-tetradecanoyl-sn-glycerol 3-phosphate + Myristoyl-ACP (n-C14:0ACP) => Acyl carrier protein + 1,2-ditetradecanoyl-sn-glycerol 3-phosphate | cytosol | 2.3.1.51 | - | -
CDP-diacylglycerol synthetase (n-C14:0) | CTP + H+ + 1,2-ditetradecanoyl-sn-glycerol 3-phosphate => CDP-1,2-ditetradecanoylglycerol + Diphosphate | cytosol | 2.7.7.41 | WP_034629363.1 | -
Phosphatidylglycerol synthase (n-C14:0) | CDP-1,2-ditetradecanoylglycerol + Glycerol 3-phosphate => CMP + H+ + Phosphatidylglycerophosphate (ditetradecanoyl, n-C14:0) | cytosol | - | WP_027363771.1 | -
Phosphatidylserine syntase (n-C14:0) | CDP-1,2-ditetradecanoylglycerol + L-Serine => CMP + H+ + Phosphatidylserine (ditetradecanoyl, n-C14:0) | cytosol | - | WP_051273650.1 | -
Phosphatidylserine decarboxylase (n-C14:0) | H+ + Phosphatidylserine (ditetradecanoyl, n-C14:0) => CO2 + Phosphatidylethanolamine (ditetradecanoyl, n-C14:0) | cytosol | - | WP_027365351.1 | -
Acylphosphatase (C14:0) | H2O + Tetradecanoyl-phosphate (n-C14:0) => 2 H+ + Phosphate + Tetradecanoate (n-C14:0) | cytosol | - | WP_027363504.1 | -
2-acyl-glycerophospho-glycerol acyltransferase (n-C14:0) | 2-Acyl-sn-glycero-3-phosphoglycerol (n-C14:0) + ATP + Tetradecanoate (n-C14:0) => AMP + Phosphatidylglycerol (ditetradecanoyl, n-C14:0) + Diphosphate | cytosol | - | - | -
Acyl-(acyl carrier protein):phosphate acyltransferase (C14:1) | H+ + Phosphate + Cis-tetradec-7-enoyl-[acyl-carrier protein] (n-C14:1) => Acyl carrier protein + Tetradecanoyl-phosphate (n-C14:1) | cytosol | - | WP_027363573.1 | -
Acyl-phosphate:glycerol-3-phosphate acyltransferase (C14:1) | Glycerol 3-phosphate + Tetradecanoyl-phosphate (n-C14:1) => 1-tetradec-7-enoyl-sn-glycerol 3-phosphate + H+ + Phosphate | cytosol | - | WP_027363380.1 | -
1-tetradec-7-enoyl-sn-glycerol 3-phosphate O-acyltransferase (n-C14:1) | 1-tetradec-7-enoyl-sn-glycerol 3-phosphate + Cis-tetradec-7-enoyl-[acyl-carrier protein] (n-C14:1) => Acyl carrier protein + 1,2-ditetradec-7-enoyl-sn-glycerol 3-phosphate | cytosol | 2.3.1.51 | - | -
Acyl-(acyl carrier protein):phosphate acyltransferase (C16:0) | H+ + Palmitoyl-ACP (n-C16:0ACP) + Phosphate => Acyl carrier protein + Hexadecanoyl-phosphate (n-C16:0) | cytosol | - | WP_027363573.1 | -
Acyl-phosphate:glycerol-3-phosphate acyltransferase (C16:0) | Glycerol 3-phosphate + Hexadecanoyl-phosphate (n-C16:0) => 1-hexadecanoyl-sn-glycerol 3-phosphate + H+ + Phosphate | cytosol | - | WP_027363380.1 | -
1-hexadecanoyl-sn-glycerol 3-phosphate O-acyltransferase (n-C16:0) | 1-hexadecanoyl-sn-glycerol 3-phosphate + Palmitoyl-ACP (n-C16:0ACP) => Acyl carrier protein + 1,2-dihexadecanoyl-sn-glycerol 3-phosphate | cytosol | 2.3.1.51 | WP_027363389.1 | -
CDP-diacylglycerol synthetase (n-C16:0) | CTP + H+ + 1,2-dihexadecanoyl-sn-glycerol 3-phosphate => CDP-1,2-dihexadecanoylglycerol + Diphosphate | cytosol | 2.7.7.41 | WP_034629363.1 | -
Phosphatidylglycerol synthase (n-C16:0) | CDP-1,2-dihexadecanoylglycerol + Glycerol 3-phosphate => CMP + H+ + Phosphatidylglycerophosphate (dihexadecanoyl, n-C16:0) | cytosol | 2.7.8.5 | WP_027363771.1 | -
Phosphatidylserine syntase (n-C16:0) | CDP-1,2-dihexadecanoylglycerol + L-Serine => CMP + H+ + Phosphatidylserine (dihexadecanoyl, n-C16:0) | cytosol | 2.7.8.8 | WP_051273650.1 | -
Phosphatidylserine decarboxylase (n-C16:0) | H+ + Phosphatidylserine (dihexadecanoyl, n-C16:0) => CO2 + Phosphatidylethanolamine (dihexadecanoyl, n-C16:0) | cytosol | 4.1.1.65 | WP_027365351.1 | -
Acylphosphatase (C16:0) | H2O + Hexadecanoyl-phosphate (n-C16:0) => 2 H+ + Hexadecanoate (n-C16:0) + Phosphate | cytosol | - | WP_027363504.1 | -
2-acyl-glycerophospho-glycerol acyltransferase (n-C16:0) | 2-Acyl-sn-glycero-3-phosphoglycerol (n-C16:0) + ATP + Hexadecanoate (n-C16:0) => AMP + Phosphatidylglycerol (dihexadecanoyl, n-C16:0) + Diphosphate | cytosol | - | - | -
Acyl-(acyl carrier protein):phosphate acyltransferase (C16:1) | H+ + Cis-hexadec-9-enoyl-[acyl-carrier protein] (n-C16:1) + Phosphate => Acyl carrier protein + Hexadecanoyl-phosphate (n-C16:1) | cytosol | - | WP_027363573.1 | -
Acyl-phosphate:glycerol-3-phosphate acyltransferase (C16:1) | Glycerol 3-phosphate + Hexadecanoyl-phosphate (n-C16:1) => 1-hexadec-9-enoyl-sn-glycerol 3-phosphate + H+ + Phosphate | cytosol | - | WP_027363380.1 | -
1-hexadec-7-enoyl-sn-glycerol 3-phosphate O-acyltransferase (n-C16:1) | 1-hexadec-9-enoyl-sn-glycerol 3-phosphate + Cis-hexadec-9-enoyl-[acyl-carrier protein] (n-C16:1) => Acyl carrier protein + 1,2-dihexadec-9-enoyl-sn-glycerol 3-phosphate | cytosol | 2.3.1.51 | WP_027363389.1 | -
CDP-diacylglycerol synthetase (n-C16:1) | CTP + H+ + 1,2-dihexadec-9-enoyl-sn-glycerol 3-phosphate => CDP-1,2-dihexadec-9-enoylglycerol + Diphosphate | cytosol | 2.7.7.41 | WP_034629363.1 | -
Phosphatidylglycerol synthase (n-C16:1) | CDP-1,2-dihexadec-9-enoylglycerol + Glycerol 3-phosphate => CMP + H+ + Phosphatidylglycerophosphate (dihexadec-9-enoyl, n-C16:1) | cytosol | 2.7.8.5 | WP_027363771.1 | -
Phosphatidylserine syntase (n-C16:1) | CDP-1,2-dihexadec-9-enoylglycerol + L-Serine => CMP + H+ + Phosphatidylserine (dihexadec-9-enoyl, n-C16:1) | cytosol | 2.7.8.8 | WP_051273650.1 | -
Phosphatidylserine decarboxylase (n-C16:1) | H+ + Phosphatidylserine (dihexadec-9-enoyl, n-C16:1) => CO2 + Phosphatidylethanolamine (dihexadec-9enoyl, n-C16:1) | cytosol | 4.1.1.65 | WP_027365351.1 | -
Acylphosphatase (C16:1) | H2O + Hexadecanoyl-phosphate (n-C16:1) => 2 H+ + Hexadecenoate (n-C16:1) + Phosphate | cytosol | - | WP_027363504.1 | -
2-acyl-glycerophospho-glycerol acyltransferase (n-C16:1) | 2-Acyl-sn-glycero-3-phosphoglycerol (n-C16:1) + ATP + Hexadecenoate (n-C16:1) => AMP + Phosphatidylglycerol (dihexadec-9-enoyl, n-C16:1) + Diphosphate | cytosol | - | - | -
Acyl-(acyl carrier protein):phosphate acyltransferase (C18:0) | H+ + Octadecanoyl-ACP (n-C18:0ACP) + Phosphate => Acyl carrier protein + Octadecanoyl-phosphate (n-C18:0) | cytosol | - | WP_027363573.1 | -
Acyl-phosphate:glycerol-3-phosphate acyltransferase (C18:0) | Glycerol 3-phosphate + Octadecanoyl-phosphate (n-C18:0) => 1-octadecanoyl-sn-glycerol 3-phosphate + H+ + Phosphate | cytosol | - | WP_027363380.1 | -
1-octadecanoyl-sn-glycerol 3-phosphate O-acyltransferase (n-C18:0) | 1-octadecanoyl-sn-glycerol 3-phosphate + Octadecanoyl-ACP (n-C18:0ACP) => Acyl carrier protein + 1,2-dioctadecanoyl-sn-glycerol 3-phosphate | cytosol | 2.3.1.51 | WP_027363389.1 | -
CDP-diacylglycerol synthetase (n-C18:0) | CTP + H+ + 1,2-dioctadecanoyl-sn-glycerol 3-phosphate => CDP-1,2-dioctadecanoylglycerol + Diphosphate | cytosol | 2.7.7.41 | WP_034629363.1 | -
Phosphatidylglycerol synthase (n-C18:0) | CDP-1,2-dioctadecanoylglycerol + Glycerol 3-phosphate => CMP + H+ + Phosphatidylglycerophosphate (dioctadecanoyl, n-C18:0) | cytosol | 2.7.8.5 | WP_027363771.1 | -
Phosphatidylserine syntase (n-C18:0) | CDP-1,2-dioctadecanoylglycerol + L-Serine => CMP + H+ + Phosphatidylserine (dioctadecanoyl, n-C18:0) | cytosol | 2.7.8.8 | WP_051273650.1 | -
Phosphatidylserine decarboxylase (n-C18:0) | H+ + Phosphatidylserine (dioctadecanoyl, n-C18:0) => CO2 + Phosphatidylethanolamine (dioctadecanoyl, n-C18:0) | cytosol | 4.1.1.65 | WP_027365351.1 | -
Acylphosphatase (C18:0) | H2O + Octadecanoyl-phosphate (n-C18:0) => 2 H+ + Octadecanoate (n-C18:0) + Phosphate | cytosol | - | WP_027363504.1 | -
2-acyl-glycerophospho-glycerol acyltransferase (n-C18:0) | 2-Acyl-sn-glycero-3-phosphoglycerol (n-C18:0) + ATP + Octadecanoate (n-C18:0) => AMP + Phosphatidylglycerol (dioctadecanoyl, n-C18:0) + Diphosphate | cytosol | - | - | -
Acyl-(acyl carrier protein):phosphate acyltransferase (C18:1) | H+ + Cis-octadec-11-enoyl-[acyl-carrier protein] (n-C18:1) + Phosphate => Acyl carrier protein + Octadecanoyl-phosphate (n-C18:1) | cytosol | - | WP_027363573.1 | -
Acyl-phosphate:glycerol-3-phosphate acyltransferase (C18:1) | Glycerol 3-phosphate + Octadecanoyl-phosphate (n-C18:1) => 1-octadec-11-enoyl-sn-glycerol 3-phosphate + H+ + Phosphate | cytosol | - | WP_027363380.1 | -
1-octadec-7-enoyl-sn-glycerol 3-phosphate O-acyltransferase (n-C18:1) | 1-octadec-11-enoyl-sn-glycerol 3-phosphate + Cis-octadec-11-enoyl-[acyl-carrier protein] (n-C18:1) => Acyl carrier protein + 1,2-dioctadec-11-enoyl-sn-glycerol 3-phosphate | cytosol | 2.3.1.51 | WP_027363389.1 | -
CDP-diacylglycerol synthetase (n-C18:1) | CTP + H+ + 1,2-dioctadec-11-enoyl-sn-glycerol 3-phosphate => CDP-1,2-dioctadec-11-enoylglycerol + Diphosphate | cytosol | 2.7.7.41 | WP_034629363.1 | -
Phosphatidylglycerol synthase (n-C18:1) | CDP-1,2-dioctadec-11-enoylglycerol + Glycerol 3-phosphate => CMP + H+ + Phosphatidylglycerophosphate (dioctadec-11-enoyl, n-C18:1) | cytosol | 2.7.8.5 | WP_027363771.1 | -
Phosphatidylglycerol phosphate phosphatase (n-C18:1) | H2O + Phosphatidylglycerophosphate (dioctadec-11-enoyl, n-C18:1) => Phosphatidylglycerol (dioctadec-11-enoyl, n-C18:1) + Phosphate | cytosol | 3.1.3.27 | - | -
Phosphatidylserine syntase (n-C18:1) | CDP-1,2-dioctadec-11-enoylglycerol + L-Serine => CMP + H+ + Phosphatidylserine (dioctadec-11-enoyl, n-C18:1) | cytosol | 2.7.8.8 | WP_051273650.1 | -
Phosphatidylserine decarboxylase (n-C18:1) | H+ + Phosphatidylserine (dioctadec-11-enoyl, n-C18:1) => CO2 + Phosphatidylethanolamine (dioctadec-11-enoyl, n-C18:1) | cytosol | 4.1.1.65 | WP_027365351.1 | -
Acylphosphatase (C18:1) | H2O + Octadecanoyl-phosphate (n-C18:1) => 2 H+ + Octadecenoate (n-C18:1) + Phosphate | cytosol | - | WP_027363504.1 | -
Diacylglycerol kinase (n-C14:0) | 1,2-Diacyl-sn-glycerol (ditetradecanoyl, n-C14:0) + ATP => ADP + H+ + 1,2-ditetradecanoyl-sn-glycerol 3-phosphate | cytosol | - | WP_027365422.1 | -
Diacylglycerol kinase (n-C16:1) | 1,2-Diacyl-sn-glycerol (dihexadec-9-enoyl, n-C16:1) + ATP => ADP + H+ + 1,2-dihexadec-9-enoyl-sn-glycerol 3-phosphate | cytosol | - | WP_027365422.1 | -
Lysophospholipase L2 (2-acylglycerophosphotidate, n-C14:1) | 2-tetradec-7-enoyl-sn-glycerol 3-phosphate + H2O => Glycerol 3-phosphate + 2 H+ + Tetradecenoate (n-C14:1) | cytosol | 3.1.1.5 | - | -
Glycerol-3-phosphate dehydrogenase (NAD) | Glycerol 3-phosphate + NAD+ <=> Dihydroxyacetone phosphate + H+ + NADH | cytosol | 1.1.1.94 | WP_027363379.1 or WP_027365363.1 | -
2-acyl-glycerophospho-ethanolamine acyltransferase (n-C14:1) | 2-Acyl-sn-glycero-3-phosphoethanolamine (n-C14:1) + ATP + Tetradecenoate (n-C14:1) => AMP + Phosphatidylethanolamine (ditetradec-7-enoyl, n-C14:1) + Diphosphate | cytosol | - | - | -
Lysophospholipase L2 (2-acylglycerophosphoethanolamine, n-C16:1) | 2-Acyl-sn-glycero-3-phosphoethanolamine (n-C16:1) + H2O => Sn-Glycero-3-phosphoethanolamine + H+ + Hexadecenoate (n-C16:1) | cytosol | - | - | -
Glycerophosphodiester phosphodiesterase (Glycerophosphoethanolamine) | Sn-Glycero-3-phosphoethanolamine + H2O => Ethanolamine + Glycerol 3-phosphate + H+ | cytosol | 3.1.4.46 | - | -
Phosphatidylglycerol phosphate phosphatase (periplasm, n-C14:0) | H2O + Phosphatidylglycerophosphate (didodecanoyl, n-C12:0) => Phosphatidylglycerol (didodecanoyl, n-C12:0) + Phosphate | periplasm | 3.1.3.27 | - | -
Phospholipase A1 (phosphatidylglycerol, n-C12:0) (periplasm) | H2O + Phosphatidylglycerol (didodecanoyl, n-C12:0) => 2-Acyl-sn-glycero-3-phosphoglycerol (n-C12:0) + Dodecanoate (n-C12:0) + H+ | periplasm | - | - | -
Phospholipase A2 (phosphatidylglycerol, n-C12:0) (periplasm) | H2O + Phosphatidylglycerol (didodecanoyl, n-C12:0) => 1-Acyl-sn-glycero-3-phosphoglycerol (n-C12:0) + Dodecanoate (n-C12:0) + H+ | periplasm | - | - | -
Lysophospholipase L1 (2-acylglycerophosphoglycerol, n-C12:0) (periplasm) | 1-Acyl-sn-glycero-3-phosphoglycerol (n-C12:0) + H2O => Dodecanoate (n-C12:0) + Glycerophosphoglycerol + H+ | periplasm | - | - | -
Phosphatidylglycerol phosphate phosphatase (periplasm, n-C14:0) | H2O + Phosphatidylglycerophosphate (ditetradecanoyl, n-C14:0) => Phosphatidylglycerol (ditetradecanoyl, n-C14:0) + Phosphate | periplasm | - | - | -
Cardiolipin synthase (periplasmic, n-C14:0) | 2 Phosphatidylglycerol (ditetradecanoyl, n-C14:0) <=> Cardiolipin (tetratetradecanoyl, n-C14:0) + Glycerol | periplasm | - | - | -
Cardiolipin hydrolase (periplasm, n-C14:0) | Cardiolipin (tetratetradecanoyl, n-C14:0) + H2O => H+ + 1,2-ditetradecanoyl-sn-glycerol 3-phosphate + Phosphatidylglycerol (ditetradecanoyl, n-C14:0) | periplasm | - | - | -
Phosphatidate phosphatase (periplasmic, n-C14:0) | H2O + 1,2-ditetradecanoyl-sn-glycerol 3-phosphate => 1,2-Diacyl-sn-glycerol (ditetradecanoyl, n-C14:0) + Phosphate | periplasm | - | - | -
Phospholipase A1 (phosphatidylglycerol, n-C14:0) (periplasm) | H2O + Phosphatidylglycerol (ditetradecanoyl, n-C14:0) => 2-Acyl-sn-glycero-3-phosphoglycerol (n-C14:0) + H+ + Tetradecanoate (n-C14:0) | periplasm | - | - | -
Cardiolipin synthase (periplasmic, n-C16:1) | 2 Phosphatidylglycerol (dihexadec-9-enoyl, n-C16:1) <=> Cardiolipin (tetrahexadec-9-enoyl, n-C16:1) + Glycerol | periplasm | - | - | -
Cardiolipin hydrolase (periplasm, n-C16:1) | Cardiolipin (tetrahexadec-9-enoyl, n-C16:1) + H2O => H+ + 1,2-dihexadec-9-enoyl-sn-glycerol 3-phosphate + Phosphatidylglycerol (dihexadec-9-enoyl, n-C16:1) | periplasm | - | - | -
Phosphatidate phosphatase (periplasmic, n-C16:1) | H2O + 1,2-dihexadec-9-enoyl-sn-glycerol 3-phosphate => 1,2-Diacyl-sn-glycerol (dihexadec-9-enoyl, n-C16:1) + Phosphate | periplasm | - | - | -
Phospholipase A1 (phosphatidylglycerol, n-C16:1) (periplasm) | H2O + Phosphatidylglycerol (dihexadec-9-enoyl, n-C16:1) => 2-Acyl-sn-glycero-3-phosphoglycerol (n-C16:1) + H+ + Hexadecenoate (n-C16:1) | periplasm | - | - | -
Phosphatidylglycerol phosphate phosphatase (periplasm, n-C16:0) | H2O + Phosphatidylglycerophosphate (dihexadecanoyl, n-C16:0) => Phosphatidylglycerol (dihexadecanoyl, n-C16:0) + Phosphate | periplasm | 3.1.3.27 | - | -
Phospholipase A1 (phosphatidylglycerol, n-C16:0) (periplasm) | H2O + Phosphatidylglycerol (dihexadecanoyl, n-C16:0) => 2-Acyl-sn-glycero-3-phosphoglycerol (n-C16:0) + H+ + Hexadecanoate (n-C16:0) | periplasm | - | - | -
Phospholipase A2 (phosphatidylglycerol, n-C16:0) (periplasm) | H2O + Phosphatidylglycerol (dihexadecanoyl, n-C16:0) => 1-Acyl-sn-glycero-3-phosphoglycerol (n-C16:0) + H+ + Hexadecanoate (n-C16:0) | periplasm | - | - | -
Lysophospholipase L1 (2-acylglycerophosphoglycerol, n-C16:0) (periplasm) | 1-Acyl-sn-glycero-3-phosphoglycerol (n-C16:0) + H2O => Glycerophosphoglycerol + H+ + Hexadecanoate (n-C16:0) | periplasm | - | - | -
Phosphatidylglycerol phosphate phosphatase (periplasm, n-C16:1) | H2O + Phosphatidylglycerophosphate (dihexadec-9-enoyl, n-C16:1) => Phosphatidylglycerol (dihexadec-9-enoyl, n-C16:1) + Phosphate | periplasm | 3.1.3.27 | - | -
Phosphatidylglycerol phosphate phosphatase (periplasm, n-C18:0) | H2O + Phosphatidylglycerophosphate (dioctadecanoyl, n-C18:0) => Phosphatidylglycerol (dioctadecanoyl, n-C18:0) + Phosphate | periplasm | 3.1.3.27 | - | -
Phospholipase A1 (phosphatidylglycerol, n-C18:0) (periplasm) | H2O + Phosphatidylglycerol (dioctadecanoyl, n-C18:0) => 2-Acyl-sn-glycero-3-phosphoglycerol (n-C18:0) + H+ + Octadecanoate (n-C18:0) | periplasm | - | - | -
Phospholipase A2 (phosphatidylglycerol, n-C18:0) (periplasm) | H2O + Phosphatidylglycerol (dioctadecanoyl, n-C18:0) => 1-Acyl-sn-glycero-3-phosphoglycerol (n-C18:0) + H+ + Octadecanoate (n-C18:0) | periplasm | - | - | -
Lysophospholipase L1 (2-acylglycerophosphoglycerol, n-C18:0) (periplasm) | 1-Acyl-sn-glycero-3-phosphoglycerol (n-C18:0) + H2O => Glycerophosphoglycerol + H+ + Octadecanoate (n-C18:0) | periplasm | - | - | -
Phospholipase A1 (phosphatidate, n-C14:1) (periplasm) | H2O + 1,2-ditetradec-7-enoyl-sn-glycerol 3-phosphate => 2-tetradec-7-enoyl-sn-glycerol 3-phosphate + Tetradecenoate (n-C14:1) | periplasm | 3.1.1.32 | - | -
Phospholipase A1 (phosphatidylethanolamine, n-C14:1) (periplasm) | H2O + Phosphatidylethanolamine (ditetradec-7-enoyl, n-C14:1) => 2-Acyl-sn-glycero-3-phosphoethanolamine (n-C14:1) + H+ + Tetradecenoate (n-C14:1) | periplasm | - | - | -
Phospholipase A1 (phosphatidylethanolamine, n-C16:1) (periplasm) | H2O + Phosphatidylethanolamine (dihexadec-9enoyl, n-C16:1) => 2-Acyl-sn-glycero-3-phosphoethanolamine (n-C16:1) + H+ + Hexadecenoate (n-C16:1) | periplasm | - | - | -
Phospholipase A2 (phosphatidate, n-C18:1) (periplasm) | H2O + 1,2-dioctadec-11-enoyl-sn-glycerol 3-phosphate => 1-octadec-11-enoyl-sn-glycerol 3-phosphate + H+ + Octadecenoate (n-C18:1) | periplasm | - | - | -
Lysophospholipase L1 (2-acylglycerophosphotidate, n-C18:1) (periplasm) | 1-octadec-11-enoyl-sn-glycerol 3-phosphate + H2O => Glycerol 3-phosphate + H+ + Octadecenoate (n-C18:1) | periplasm | - | - | -
Phospholipase A2 (phosphatidylethanolamine, n-C12:0) (periplasm) | H2O + Phosphatidylethanolamine (didodecanoyl, n-C12:0) => 1-Acyl-sn-glycero-3-phosphoethanolamine (n-C12:0) + Dodecanoate (n-C12:0) + H+ | periplasm | - | - | -
Lysophospholipase L1 (2-acylglycerophosphoethanolamine, n-C12:0) (periplasm) | 1-Acyl-sn-glycero-3-phosphoethanolamine (n-C12:0) + H2O => Dodecanoate (n-C12:0) + Sn-Glycero-3-phosphoethanolamine + H+ | periplasm | - | - | -
Phospholipase A2 (phosphatidylethanolamine, n-C14:0) (periplasm) | H2O + Phosphatidylethanolamine (ditetradecanoyl, n-C14:0) => 1-Acyl-sn-glycero-3-phosphoethanolamine (n-C14:0) + H+ + Tetradecanoate (n-C14:0) | periplasm | - | - | -
Lysophospholipase L1 (2-acylglycerophosphoethanolamine, n-C14:0) (periplasm) | 1-Acyl-sn-glycero-3-phosphoethanolamine (n-C14:0) + H2O => Sn-Glycero-3-phosphoethanolamine + H+ + Tetradecanoate (n-C14:0) | periplasm | - | - | -
Phospholipase A2 (phosphatidylethanolamine, n-C16:0) (periplasm) | H2O + Phosphatidylethanolamine (dihexadecanoyl, n-C16:0) => 1-Acyl-sn-glycero-3-phosphoethanolamine (n-C16:0) + H+ + Hexadecanoate (n-C16:0) | periplasm | - | - | -
Lysophospholipase L1 (2-acylglycerophosphoethanolamine, n-C16:0) (periplasm) | 1-Acyl-sn-glycero-3-phosphoethanolamine (n-C16:0) + H2O => Sn-Glycero-3-phosphoethanolamine + H+ + Hexadecanoate (n-C16:0) | periplasm | - | - | -
Phospholipase A2 (phosphatidylethanolamine, n-C18:0) (periplasm) | H2O + Phosphatidylethanolamine (dioctadecanoyl, n-C18:0) => 1-Acyl-sn-glycero-3-phosphoethanolamine (n-C18:0) + H+ + Octadecanoate (n-C18:0) | periplasm | - | - | -
Lysophospholipase L1 (2-acylglycerophosphoethanolamine, n-C18:0) (periplasm) | 1-Acyl-sn-glycero-3-phosphoethanolamine (n-C18:0) + H2O => Sn-Glycero-3-phosphoethanolamine + H+ + Octadecanoate (n-C18:0) | periplasm | - | - | -
Phospholipase A2 (phosphatidylethanolamine, n-C18:1) (periplasm) | H2O + Phosphatidylethanolamine (dioctadec-11-enoyl, n-C18:1) => 1-Acyl-sn-glycero-3-phosphoethanolamine (n-C18:1) + H+ + Octadecenoate (n-C18:1) | periplasm | - | - | -
Lysophospholipase L1 (2-acylglycerophosphoethanolamine, n-C18:1) (periplasm) | 1-Acyl-sn-glycero-3-phosphoethanolamine (n-C18:1) + H2O => Sn-Glycero-3-phosphoethanolamine + H+ + Octadecenoate (n-C18:1) | periplasm | - | - | -
Phospholipase A2 (phosphatidylglycerol, n-C18:1) (periplasm) | H2O + Phosphatidylglycerol (dioctadec-11-enoyl, n-C18:1) => 1-Acyl-sn-glycero-3-phosphoglycerol (n-C18:1) + H+ + Octadecenoate (n-C18:1) | periplasm | - | - | -
Lysophospholipase L1 (2-acylglycerophosphoglycerol, n-C18:1) (periplasm) | 1-Acyl-sn-glycero-3-phosphoglycerol (n-C18:1) + H2O => Glycerophosphoglycerol + H+ + Octadecenoate (n-C18:1) | periplasm | - | - | -

Subsystem: Glycerophospholipid metabolism